A KEGG organism pathway
Organism: Paenibacillus polymyxa CR1 (Prokaryotes > Bacteria > Bacilli > Paenibacillus)
Genes are placed on KEGG's reference pathway by orthology. The organism may not use every step.

[Reactions]
  L-2,3-Diaminopropanoate + Citrate => 2-[(L-Alanin-3-ylcarbamoyl)methyl]-2-hydroxybutanedioate. ATP + L-2,3-Diaminopropanoate + Citrate <=> AMP + Diphosphate + 2-[(L-Alanin-3-ylcarbamoyl)methyl]-2-hydroxybutanedioate (R12308, EC 6.3.2.54). Catalysed by L-2,3-diaminopropanoate---citrate ligase: X809_04485.
  2-[(2-Aminoethylcarbamoyl)methyl]-2-hydroxybutanedioate => 2-[(L-Alanin-3-ylcarbamoyl)methyl]-3-(2-aminoethylcarbamoyl)-2-hydroxypropanoate. ATP + 2-[(2-Aminoethylcarbamoyl)methyl]-2-hydroxybutanedioate + L-2,3-Diaminopropanoate <=> AMP + Diphosphate + 2-[(L-Alanin-3-ylcarbamoyl)methyl]-3-(2-aminoethylcarbamoyl)-2-hydroxypropanoate (R12311, EC 6.3.2.55). Catalysed by 2-[(L-alanin-3-ylcarbamoyl)methyl]-3-(2-aminoethylcarbamoyl)-2-hydroxypropanoate/diaminobutyryl-citryl-ethanolamine synthase: X809_04490.
  Links L-Aspartate 4-semialdehyde and L-2,4-Diaminobutanoate. L-Glutamate + L-Aspartate 4-semialdehyde <=> 2-Oxoglutarate + L-2,4-Diaminobutanoate (R06977, EC 2.6.1.76). Catalysed by diaminobutyrate-2-oxoglutarate transaminase: X809_12260, X809_28975.

[Other genes on the map]
  X809_04505: hypothetical protein [K23375; EC 6.3.2.56, 6.3.2.-]

Name of this pathway: Biosynthesis of various siderophores - Paenibacillus polymyxa CR1
KEGG pathway ppol00975
Class: Metabolism > Biosynthesis of other secondary metabolites
